One subsystem of EMBL GEMs Chromohalobacter japonicus CJ, a genome-scale metabolic model of Chromohalobacter japonicus CJ: 24 reactions and 2 genes.
The model file names no subsystems; reactions are grouped by the subsystem or pathway that their identifiers have in BiGG, VMH, KEGG or MetaCyc, so a group may be only a fragment of its pathway.

1. 3 Hydroxyacyl ACPCoA Transacylase
   (R)-3-Hydroxydecanoyl-[acyl-carrier protein] + CoA <-> Acyl carrier protein + (R)-Hydroxydecanoyl-CoA  (cytosol)

2. 3 Hydroxyacyl ACPCoA Transacylase
   (R)-3-Hydroxydodecanoyl-[acyl-carrier protein] + CoA <-> Acyl carrier protein + (R)-3-Hydroxydodecanoyl-CoA  (cytosol)

3. 3 Hydroxyacyl ACPCoA Transacylase
   (R)-3-Hydroxytetradecanoyl-[acyl-carrier protein] + CoA <-> Acyl carrier protein + (R)-3-hydroxytetradecanoyl-coa  (cytosol)

4. 3 Hydroxyacyl ACPCoA Transacylase
   (R)-3-Hydroxyhexanoyl-[acyl-carrier protein] + CoA <-> Acyl carrier protein + (R)-Hydroxyhexanoyl-CoA  (cytosol)

5. 3 Hydroxyacyl ACPCoA Transacylase
   (R)-3-Hydroxyoctanoyl-[acyl-carrier protein] + CoA <-> Acyl carrier protein + (R)-Hydroxyoctanoyl-CoA  (cytosol)

6. PHAPC80
   (R)-Hydroxyoctanoyl-CoA + Medium-chain length Polyhydroxyalkanoate growing. -> CoA + C8:0-Medium-chain length Polyhydroxyalkanoate.  (cytosol)
   Genes: WP_040242301.1

7. DPHAPC80
   CoA + C8:0-Medium-chain length Polyhydroxyalkanoate. -> (R)-Hydroxyoctanoyl-CoA + Medium-chain length Polyhydroxyalkanoate growing.  (cytosol)

8. 3R  3 Hydroxyacyl CoANADP oxidoreductase, EC 1.1.1.36
   3-Oxooctanoyl-CoA + H+ + NADPH <-> NADP+ + (R)-Hydroxyoctanoyl-CoA  (cytosol)
   Genes: WP_040244732.1

9. PHAPC100
   (R)-Hydroxydecanoyl-CoA + Medium-chain length Polyhydroxyalkanoate growing. -> CoA + C10:0-Medium-chain length Polyhydroxyalkanoate.  (cytosol)
   Genes: WP_040242301.1

10. DPHAPC100
   CoA + C10:0-Medium-chain length Polyhydroxyalkanoate. -> (R)-Hydroxydecanoyl-CoA + Medium-chain length Polyhydroxyalkanoate growing.  (cytosol)

11. 3R  3 Hydroxyacyl CoANADP oxidoreductase, EC 1.1.1.36
   3-Oxodecanoyl-CoA + H+ + NADPH <-> NADP+ + (R)-Hydroxydecanoyl-CoA  (cytosol)
   Genes: WP_040244732.1

12. PHAPC120
   (R)-3-Hydroxydodecanoyl-CoA + Medium-chain length Polyhydroxyalkanoate growing. -> CoA + C12:0-Medium-chain length Polyhydroxyalkanoate.  (cytosol)
   Genes: WP_040242301.1

13. DPHAPC120
   CoA + C12:0-Medium-chain length Polyhydroxyalkanoate. -> (R)-3-Hydroxydodecanoyl-CoA + Medium-chain length Polyhydroxyalkanoate growing.  (cytosol)

14. R  Hydroxyacyl CoANADP oxidoreductase
   3-Oxododecanoyl-CoA + H+ + NADPH <-> NADP+ + (R)-3-Hydroxydodecanoyl-CoA  (cytosol)
   Genes: WP_040244732.1

15. PHAPC121
   (R)-Hydroxydodecanoyl-5-en-CoA + Medium-chain length Polyhydroxyalkanoate growing. -> CoA + C12:1-Medium-chain length Polyhydroxyalkanoate.  (cytosol)
   Genes: WP_040242301.1

16. DPHAPC121
   CoA + C12:1-Medium-chain length Polyhydroxyalkanoate. -> (R)-Hydroxydodecanoyl-5-en-CoA + Medium-chain length Polyhydroxyalkanoate growing.  (cytosol)

17. PHAPC140
   (R)-3-hydroxytetradecanoyl-coa + Medium-chain length Polyhydroxyalkanoate growing. -> CoA + C14:0-Medium-chain length Polyhydroxyalkanoate.  (cytosol)
   Genes: WP_040242301.1

18. DPHAPC140
   CoA + C14:0-Medium-chain length Polyhydroxyalkanoate. -> (R)-3-hydroxytetradecanoyl-coa + Medium-chain length Polyhydroxyalkanoate growing.  (cytosol)

19. 3R  3 Hydroxyacyl CoANADP oxidoreductase, EC 1.1.1.36
   3-Oxotetradecanoyl-CoA + H+ + NADPH <-> NADP+ + (R)-3-hydroxytetradecanoyl-coa  (cytosol)
   Genes: WP_040244732.1

20. PHAPC141
   (R)-3-hydroxy-cis-myristol-7-eoyl-CoA + Medium-chain length Polyhydroxyalkanoate growing. -> CoA + C14:1-Medium-chain length Polyhydroxyalkanoate.  (cytosol)
   Genes: WP_040242301.1

21. DPHAPC141
   CoA + C14:1-Medium-chain length Polyhydroxyalkanoate. -> (R)-3-hydroxy-cis-myristol-7-eoyl-CoA + Medium-chain length Polyhydroxyalkanoate growing.  (cytosol)

22. PHAPC60
   (R)-Hydroxyhexanoyl-CoA + Medium-chain length Polyhydroxyalkanoate growing. -> CoA + C6:0-Medium-chain length Polyhydroxyalkanoate  (cytosol)
   Genes: WP_040242301.1

23. DPHAPC60
   CoA + C6:0-Medium-chain length Polyhydroxyalkanoate -> (R)-Hydroxyhexanoyl-CoA + Medium-chain length Polyhydroxyalkanoate growing.  (cytosol)

24. 3R  3 Hydroxyacyl CoANADP oxidoreductase, EC 1.1.1.36
   3-Oxohexanoyl-CoA + H+ + NADPH <-> NADP+ + (R)-Hydroxyhexanoyl-CoA  (cytosol)
   Genes: WP_040244732.1

Subsystem: PHAs Metabolism